Pectin degradation in Actibacterium mucosum KCTC 23349

Class: Glycan metabolism. Proteins placed by automatic annotation (unreviewed entries).

Sub-pathway: 2-dehydro-3-deoxy-D-gluconate from pectin
Step 4 of 5: 5-dehydro-4-deoxy-D-glucuronate isomerase (EC 5.3.1.17). Genes: kduI (ACMU_18735, A0A037ZDP7)
  5-dehydro-4-deoxy-D-glucuronate = 3-deoxy-D-glycero-2,5-hexodiulosonate [RHEA:23896]
